A KEGG organism pathway
Organism: Halorubrum lacusprofundi (Prokaryotes > Archaea > Methanobacteriota > Halorubrum)
The steps and any description are KEGG's general ones. This genome's genes are matched to them by orthology.

## Genes
Hlac_3275: glycosyl transferase family 2 [K11936; EC 2.4.1.-]

Name of this pathway: Exopolysaccharide biosynthesis - Halorubrum lacusprofundi
KEGG pathway hla00543
Class: Metabolism > Glycan biosynthesis and metabolism

Extracellular polysaccharides or exopolysaccharides (EPS) are diverse macromolecules synthesized by microorganisms and secreted into the surrounding environment. Major parts of biofilms for bacterial communities are formed by exopolysaccharides, such as colonic acid, alginate, Psl polysaccharide, poly-N-acetyl-glucosamine and vibrio polysaccharide. Other examples of EPSs include amylovoran and stewartan in plant-pathogenic bacteria, as well as industrially used xanthan.
